# Protein modification > cysteine disulfide formation > endoplasmic reticulum > protein disulfide isomerase (PDI-A)

Organism: Zea mays
Source: MapMan bin assignment (MapMan store resource 537)

Genes assigned to this bin (5):
- LOC100381521 (Protein disulfide-isomerase like 2-2)
- LOC606413 (protein disulfide isomerase 6)
- LOC606414 (protein disulfide isomerase 7)
- LOC606415 (uncharacterized LOC606415)
- LOC606479 (protein disulfide isomerase 8)

Identifier: 18.12.1.5
Parent bin: Protein modification > cysteine disulfide formation > endoplasmic reticulum
